Sec pathway in Urechidicola croceus LPB0138

Genome GCF_001761325.1 (Bacteroidota); 6 of 9 orthologous groups present.

- SecA, Preprotein translocase subunit SecA (COG0653): LPB138_RS01510 (WP_070235557.1, 1111 aa)
- SecE, Preprotein translocase subunit SecE (COG0690): LPB138_RS05650 (WP_070236334.1, 62 aa)
- SecY, Preprotein translocase subunit SecY (COG0201): LPB138_RS14500 (WP_070237977.1, 450 aa)
- Srp, Signal recognition particle GTPase Srp/Ffh (COG0541): LPB138_RS00705 (WP_070235421.1, 443 aa)
- FtsY, Signal recognition particle GTPase FtsY (COG0552): LPB138_RS00545 (WP_070235395.1, 317 aa)
- YidC, Membrane protein insertase Oxa1/YidC/SpoIIIJ (COG0706): LPB138_RS00175 (WP_070235326.1, 632 aa)
Not found in this genome: SecB (COG1952), SecG (COG1314), Oxa1 (COG1422)
